LPS lipid A biosynthesis in Kitasatospora setae KM-6054

Class: Bacterial outer membrane biogenesis. Proteins placed by automatic annotation (unreviewed entries).

Member: glucosamine-1-phosphate N-acetyltransferase (EC 2.3.1.157); UDP-N-acetylglucosamine diphosphorylase (EC 2.7.7.23). Genes: glmU (KSE_46400, E4NFZ1)
  alpha-D-glucosamine 1-phosphate + acetyl-CoA = N-acetyl-alpha-D-glucosamine 1-phosphate + CoA + H(+) [RHEA:13725]
  N-acetyl-alpha-D-glucosamine 1-phosphate + UTP + H(+) = UDP-N-acetyl-alpha-D-glucosamine + diphosphate [RHEA:13509]
